D-alanine biosynthesis in Stutzerimonas degradans

Class: Amino-acid biosynthesis. Proteins placed by automatic annotation (unreviewed entries).

Sub-pathway: D-alanine from L-alanine
Step 1 of 1: alanine racemase (EC 5.1.1.1). Genes: alr (CXK95_04970, A0A8E2QDX7)
  L-alanine = D-alanine [RHEA:20249]
